A KEGG organism pathway
Organism: Actinomadura sp. WMMB 499 (Prokaryotes > Bacteria > Actinomycetota > Actinomadura)
Derived from the reference map by orthology, which does not show that the pathway is active here.

## Reaction sequence 1
1. Pantothenate => D-4'-Phosphopantothenate. ATP + Pantothenate <=> ADP + D-4'-Phosphopantothenate (R03018, EC 2.7.1.33). Catalysed by type I pantothenate kinase: F7P10_25325; type III pantothenate kinase: F7P10_16655.
2. D-4'-Phosphopantothenate => (R)-4'-Phosphopantothenoyl-L-cysteine. CTP + D-4'-Phosphopantothenate + L-Cysteine <=> CMP + Diphosphate + (R)-4'-Phosphopantothenoyl-L-cysteine (R04231, EC 6.3.2.5). Catalysed by phosphopantothenoylcysteine decarboxylase / phosphopantothenate---cysteine ligase: coaBC (F7P10_36695).
3. (R)-4'-Phosphopantothenoyl-L-cysteine => Pantetheine 4'-phosphate. (R)-4'-Phosphopantothenoyl-L-cysteine <=> Pantetheine 4'-phosphate + CO2 (R03269, EC 4.1.1.36). Catalysed by phosphopantothenoylcysteine decarboxylase / phosphopantothenate---cysteine ligase: coaBC.
4. Pantetheine 4'-phosphate <=> Dephospho-CoA. ATP + Pantetheine 4'-phosphate <=> Diphosphate + Dephospho-CoA (R03035, EC 2.7.7.3). Catalysed by pantetheine-phosphate adenylyltransferase: coaD (F7P10_33760).
5. Dephospho-CoA => CoA. ATP + Dephospho-CoA <=> ADP + CoA (R00130, EC 2.7.1.24). Catalysed by dephospho-CoA kinase: F7P10_37435.

## Reaction sequence 2 (genes listed for only part of it)
1. L-Valine <=> 3-Methyl-2-oxobutanoic acid. L-Valine + 2-Oxoglutarate <=> 3-Methyl-2-oxobutanoic acid + L-Glutamate (R01214, EC 2.6.1.42). Catalysed by branched-chain amino acid aminotransferase: F7P10_03045, F7P10_33225.
2. 3-Methyl-2-oxobutanoic acid => 2-Dehydropantoate. 5,10-Methylenetetrahydrofolate + 3-Methyl-2-oxobutanoic acid + H2O <=> Tetrahydrofolate + 2-Dehydropantoate (R01226, EC 2.1.2.11). Catalysed by 3-methyl-2-oxobutanoate hydroxymethyltransferase: panB (F7P10_36090).
3. 2-Dehydropantoate <=> (R)-Pantoate. Reaction R02472. No gene is listed for this step.
4. New starting compound: L-Aspartate => beta-Alanine. L-Aspartate <=> beta-Alanine + CO2 (R00489, EC 4.1.1.11). Catalysed by aspartate 1-decarboxylase: F7P10_16675, F7P10_33415.
5. (R)-Pantoate + beta-Alanine => Pantothenate. ATP + (R)-Pantoate + beta-Alanine <=> AMP + Diphosphate + Pantothenate (R02473, EC 6.3.2.1). Catalysed by pantoate--beta-alanine ligase: F7P10_16680.

## Further reactions
* 3-Aminopropanal => beta-Alanine. 3-Aminopropanal + NAD+ + H2O <=> beta-Alanine + NADH + H+ (R00904, EC 1.2.1.3). Catalysed by aldehyde dehydrogenase (NAD+): F7P10_03165, F7P10_03190, F7P10_05025, F7P10_05430, F7P10_08205, F7P10_12460, F7P10_25560, F7P10_38090, F7P10_38390.
* Pyruvate => (S)-2-Acetolactate. (S)-2-Acetolactate + CO2 <=> 2 Pyruvate (R00226, EC 2.2.1.6). Catalysed by acetolactate synthase I/II/III large subunit: F7P10_08730, F7P10_16340, F7P10_23230, F7P10_33155, F7P10_38385; acetolactate synthase I/III small subunit: ilvN (F7P10_33160).
* (S)-2-Acetolactate => (R)-2,3-Dihydroxy-3-methylbutanoate. (R)-2,3-Dihydroxy-3-methylbutanoate + NADP+ <=> (S)-2-Acetolactate + NADPH + H+ (R04439, EC 1.1.1.86). Catalysed by ketol-acid reductoisomerase: ilvC (F7P10_33165).
* (R)-2,3-Dihydroxy-3-methylbutanoate => 3-Methyl-2-oxobutanoic acid. (R)-2,3-Dihydroxy-3-methylbutanoate <=> 3-Methyl-2-oxobutanoic acid + H2O (R04441, EC 4.2.1.9). Catalysed by dihydroxy-acid dehydratase: ilvD (F7P10_08565).
* 3-Ureidopropionate => beta-Alanine. 3-Ureidopropionate + H2O <=> beta-Alanine + CO2 + Ammonia (R00905, EC 3.5.1.6). Catalysed by beta-ureidopropionase / N-carbamoyl-L-amino-acid hydrolase: F7P10_32880.
* Pantetheine => Pantetheine 4'-phosphate. ATP + Pantetheine <=> ADP + Pantetheine 4'-phosphate (R02971, EC 2.7.1.33). Catalysed by type I pantothenate kinase: F7P10_25325; type III pantothenate kinase: F7P10_16655.
* N-((R)-Pantothenoyl)-L-cysteine => (R)-4'-Phosphopantothenoyl-L-cysteine. ATP + N-((R)-Pantothenoyl)-L-cysteine <=> ADP + (R)-4'-Phosphopantothenoyl-L-cysteine (R04391, EC 2.7.1.33). Catalysed by type I pantothenate kinase: F7P10_25325; type III pantothenate kinase: F7P10_16655.

Name of this pathway: Pantothenate and CoA biosynthesis - Actinomadura sp. WMMB 499
KEGG pathway actw00770
Class: Metabolism > Metabolism of cofactors and vitamins

## Modules complete in this genome
* Valine/isoleucine biosynthesis, pyruvate => valine / 2-oxobutanoate => isoleucine (M00019)
* Coenzyme A biosynthesis, pantothenate => CoA (M00120)
